Peptide metabolism in Mycobacterium avium 104
Subsystem of AGORA2 Mycobacterium avium 104, a genome-scale metabolic model of Mycobacterium avium 104, version 2.01. It holds 18 reactions and 5 genes.
Reactions are grouped by the subsystem they have in other AGORA2 strains.

1. Hydrolysis of L-alanyl-L-aspartate (ALAASP1c), EC 3.4.11.23
   L-alanyl-L-aspartate + H2O <=> L-alanine + L-aspartate  (cytoplasm)
   Genes: MAV_RS21260 or MAV_RS17830 or MAV_RS10875 or MAV_RS16315 or MAV_RS08160

2. Hydrolysis of L-alanyl-L-glutamine (ALAGLN1c), EC 3.4.11.23
   L-alanyl-L-glutamine + H2O <=> L-alanine + L-glutamine  (cytoplasm)
   Genes: MAV_RS21260 or MAV_RS17830 or MAV_RS10875 or MAV_RS16315 or MAV_RS08160

3. Hydrolysis of L-alanyl-L-glutamate (ALAGLU1c), EC 3.4.11.23
   L-alanyl-L-glutamate + H2O <=> L-alanine + L-glutamate  (cytoplasm)
   Genes: MAV_RS21260 or MAV_RS17830 or MAV_RS10875 or MAV_RS16315 or MAV_RS08160

4. Hydrolysis of L-alanylglycine (ALAGLY1c), EC 3.4.11.23
   L-alanylglycine + H2O <=> L-alanine + Glycine  (cytoplasm)
   Genes: MAV_RS17830 or MAV_RS21260 or MAV_RS10875 or MAV_RS16315 or MAV_RS08160

5. Hydrolysis of L-alanyl-L-histidine (ALAHIS1c), EC 3.4.11.23
   L-alanyl-L-histidine + H2O <=> L-alanine + L-histidine  (cytoplasm)
   Genes: MAV_RS21260 or MAV_RS17830 or MAV_RS10875 or MAV_RS16315 or MAV_RS08160

6. Hydrolysis of L-alanyl-L-leucine (ALALEU1c), EC 3.4.11.23
   L-alanyl-L-leucine + H2O <=> L-alanine + L-leucine  (cytoplasm)
   Genes: MAV_RS21260 or MAV_RS17830 or MAV_RS10875 or MAV_RS16315 or MAV_RS08160

7. Hydrolysis of L-alanyl-L-threonine (ALATHR1c), EC 3.4.11.23
   L-alanyl-L-threonine + H2O <=> L-alanine + L-threonine  (cytoplasm)
   Genes: MAV_RS21260 or MAV_RS17830 or MAV_RS10875 or MAV_RS16315 or MAV_RS08160

8. Hydrolysis of L-methionyl-L-alanine (METALA1c), EC 3.4.11.23
   H2O + L-methionyl-L-alanine <=> L-alanine + L-methionine  (cytoplasm)
   Genes: MAV_RS17830 or MAV_RS21260 or MAV_RS10875 or MAV_RS16315 or MAV_RS08160

9. Hydrolysis of Glycyl-L-methionine (GLYMET1c), EC 3.4.11.23
   Glycyl-L-methionine + H2O <=> Glycine + L-methionine  (cytoplasm)
   Genes: MAV_RS21260 or MAV_RS17830 or MAV_RS10875 or MAV_RS16315 or MAV_RS08160

10. Hydrolysis of Glycyl-L-asparagine (GLYASN1c), EC 3.4.11.23
   Glycyl-L-asparagine + H2O <=> L-asparagine + Glycine  (cytoplasm)
   Genes: MAV_RS17830 or MAV_RS21260 or MAV_RS10875 or MAV_RS16315 or MAV_RS08160

11. Hydrolysis of Glycyl-L-aspartate (GLYASP1c), EC 3.4.11.23
   Glycyl-L-aspartate + H2O <=> L-aspartate + Glycine  (cytoplasm)
   Genes: MAV_RS17830 or MAV_RS21260 or MAV_RS10875 or MAV_RS16315 or MAV_RS08160

12. Hydrolysis of Glycyl-L-glutamine (GLYGLN1c), EC 3.4.11.23
   Glycyl-L-glutamine + H2O <=> L-glutamine + Glycine  (cytoplasm)
   Genes: MAV_RS21260 or MAV_RS17830 or MAV_RS10875 or MAV_RS16315 or MAV_RS08160

13. Hydrolysis of Glycyl-L-glutamate (GLYGLU1c), EC 3.4.11.23
   Glycyl-L-glutamate + H2O <=> L-glutamate + Glycine  (cytoplasm)
   Genes: MAV_RS21260 or MAV_RS17830 or MAV_RS10875 or MAV_RS16315 or MAV_RS08160

14. Hydrolysis of Glycylleucine (GLYLEUHYDROc), EC 3.4.11.2
   Glycylleucine + H2O <=> Glycine + L-leucine  (cytoplasm)
   Genes: MAV_RS17830 or MAV_RS21260 or MAV_RS10875 or MAV_RS16315 or MAV_RS08160

15. Hydrolysis of Glycylphenylalanine (GLYPHEHYc), EC 3.4.11.2
   Glycylphenylalanine + H2O <=> Glycine + L-phenylalanine  (cytoplasm)
   Genes: MAV_RS17830 or MAV_RS21260 or MAV_RS10875 or MAV_RS16315 or MAV_RS08160

16. Hydrolysis of Prolylglycine (GLYPROPRO1c), EC 3.4.13.18
   Glycylproline + H2O <=> Glycine + L-proline  (cytoplasm)
   Genes: MAV_RS17830 or MAV_RS21260 or MAV_RS10875 or MAV_RS16315 or MAV_RS08160

17. Hydrolysis of Glycyl-L-tyrosine (GLYTYR1c), EC 3.4.11.23
   Glycyl-L-tyrosine + H2O <=> Glycine + L-tyrosine  (cytoplasm)
   Genes: MAV_RS21260 or MAV_RS17830 or MAV_RS10875 or MAV_RS16315 or MAV_RS08160

18. Gly-Cys aminopeptidase (AMPTASEGC)
   Gly-Cys + H2O => L-cysteine + Glycine  (cytoplasm)
   Genes: MAV_RS21260 or MAV_RS17830 or MAV_RS10875 or MAV_RS16315 or MAV_RS08160

Genes: MAV_RS21260, MAV_RS17830, MAV_RS10875, MAV_RS16315, MAV_RS08160